(S)-3-hydroxy-3-methylglutaryl-CoA degradation in Camelus ferus

Class: Metabolic intermediate metabolism. Proteins placed by automatic annotation (unreviewed entries).

Sub-pathway: acetoacetate from (S)-3-hydroxy-3-methylglutaryl-CoA
Step 1 of 1: hydroxymethylglutaryl-CoA lyase (EC 4.1.3.4). Genes: HMGCL (A0A8B6YAT6), HMGCLL1 (A0A8B8RMP6)
  (3S)-3-hydroxy-3-methylglutaryl-CoA = acetoacetate + acetyl-CoA [RHEA:24404]
